A KEGG organism pathway
Organism: Devosia oryziradicis (Prokaryotes > Bacteria > Alphaproteobacteria > Devosia)
Genes are placed on KEGG's reference pathway by orthology. The organism may not use every step.

Reaction sequence 1:
(1) D-Glucose 1-phosphate => dTDP-glucose. dTTP + D-Glucose 1-phosphate <=> Diphosphate + dTDP-glucose (R02328, EC 2.7.7.24). Catalysed by glucose-1-phosphate thymidylyltransferase: rfbA (JI749_13915).
(2) dTDP-glucose => dTDP-4-oxo-6-deoxy-D-glucose. dTDP-glucose <=> dTDP-4-oxo-6-deoxy-D-glucose + H2O (R06513, EC 4.2.1.46). Catalysed by dTDP-glucose 4,6-dehydratase: rfbB (JI749_13925).
(3) dTDP-4-oxo-6-deoxy-D-glucose <=> dTDP-4-dehydro-beta-L-rhamnose (R06514, EC 5.1.3.13). Catalysed by dTDP-4-dehydrorhamnose 3,5-epimerase: rfbC (JI749_13930).
(4) dTDP-4-dehydro-beta-L-rhamnose => dTDP-L-rhamnose. dTDP-L-rhamnose + NADP+ <=> dTDP-4-dehydro-beta-L-rhamnose + NADPH + H+ (R02777, EC 1.1.1.133). Catalysed by dTDP-4-dehydrorhamnose reductase: rfbD (JI749_13920).

Further reactions:
D-Glucose 1-phosphate <=> D-Glucose 6-phosphate (R08639, EC 5.4.2.2). Catalysed by phosphoglucomutase: JI749_08235.
1D-myo-Inositol 3-phosphate => myo-Inositol. 1D-myo-Inositol 3-phosphate + H2O <=> myo-Inositol + Orthophosphate (R01187, EC 3.1.3.25). Catalysed by myo-inositol-1(or 4)-monophosphatase: JI749_05965, JI749_13775, JI749_16110.
myo-Inositol => 2,4,6/3,5-Pentahydroxycyclohexanone. myo-Inositol + NAD+ <=> 2,4,6/3,5-Pentahydroxycyclohexanone + NADH + H+ (R01183, EC 1.1.1.18). Catalysed by myo-inositol 2-dehydrogenase / D-chiro-inositol 1-dehydrogenase: iolG (JI749_08120).

Name of this pathway: Streptomycin biosynthesis - Devosia oryziradicis
KEGG pathway doy00521
Class: Metabolism > Biosynthesis of other secondary metabolites

Modules complete in this genome:
dTDP-L-Rha biosynthesis, Glc-1P => dTDP-L-Rha (M00793)
